MapMan bin: Lipid metabolism > fatty acid biosynthesis > plastidial fatty acid synthase (ptFAS) system
Species: Calamus simplicifolius
Database: MapMan bin assignment (PLAZA 5.0)
Identifier: 5.1.4
Parent bin: Lipid metabolism > fatty acid biosynthesis
Child terms with annotated genes: Lipid metabolism > fatty acid biosynthesis > plastidial fatty acid synthase (ptFAS) system > acyl carrier protein (ptACP) (4); Lipid metabolism > fatty acid biosynthesis > plastidial fatty acid synthase (ptFAS) system > ketoacyl-ACP synthase (ptKAS) activities (10); Lipid metabolism > fatty acid biosynthesis > plastidial fatty acid synthase (ptFAS) system > hydroxyacyl-ACP dehydratase (ptHD) (1); Lipid metabolism > fatty acid biosynthesis > plastidial fatty acid synthase (ptFAS) system > ketoacyl-ACP reductase (KAR) (3); Lipid metabolism > fatty acid biosynthesis > plastidial fatty acid synthase (ptFAS) system > enoyl-ACP reductase (ER) (2); Lipid metabolism > fatty acid biosynthesis > plastidial fatty acid synthase (ptFAS) system > elongation of exogenous fatty acid chains (1); Lipid metabolism > fatty acid biosynthesis > plastidial fatty acid synthase (ptFAS) system > termination of fatty acid chains (3)

Lipid metabolism > fatty acid biosynthesis > plastidial fatty acid synthase (ptFAS) system > acyl carrier protein (ptACP) (4):
CALSI_Maker00018812, CALSI_Maker00035953, CALSI_Maker00043117, CALSI_Maker00015804

Lipid metabolism > fatty acid biosynthesis > plastidial fatty acid synthase (ptFAS) system > ketoacyl-ACP synthase (ptKAS) activities (10):
CALSI_Maker00004124, CALSI_Maker00025138, CALSI_Maker00039697, CALSI_Maker00049291, CALSI_Maker00037651, CALSI_Maker00006203, CALSI_Maker00006952, CALSI_Maker00009175, CALSI_Maker00004638, CALSI_Maker00012659

Lipid metabolism > fatty acid biosynthesis > plastidial fatty acid synthase (ptFAS) system > hydroxyacyl-ACP dehydratase (ptHD) (1):
CALSI_Maker00017799

Lipid metabolism > fatty acid biosynthesis > plastidial fatty acid synthase (ptFAS) system > ketoacyl-ACP reductase (KAR) (3):
CALSI_Maker00023571, CALSI_Maker00045640, CALSI_Maker00047999

Lipid metabolism > fatty acid biosynthesis > plastidial fatty acid synthase (ptFAS) system > enoyl-ACP reductase (ER) (2):
CALSI_Maker00024529, CALSI_Maker00032974

Lipid metabolism > fatty acid biosynthesis > plastidial fatty acid synthase (ptFAS) system > elongation of exogenous fatty acid chains (1):
CALSI_Maker00044447

Lipid metabolism > fatty acid biosynthesis > plastidial fatty acid synthase (ptFAS) system > termination of fatty acid chains (3):
CALSI_Maker00026794, CALSI_Maker00032695, CALSI_Maker00041210
